Organism: Trochodendron aralioides
Source: MapMan bin assignment (PLAZA 5.0)

Quality control (169):
TAR636G3413, TAR636G0861, TAR381G0647, TAR381G1421, TAR381G1394, TAR623G1684, TAR629G0240, TAR623G0261, TAR633G1046, TAR371G1022, TAR633G0811, TAR629G0471, TAR455G0004, TAR371G0973, TAR636G1961, TAR381G0967, TAR624G0677, TAR374G0388, TAR375G1096, TAR629G3520, TAR623G0629, TAR376G0216, TAR625G0328, TAR376G0492, TAR371G1253,
TAR633G2676, TAR369G0475, TAR624G1315, TAR624G1407, TAR626G0472, TAR625G0277, TAR633G2349, TAR623G1202, TAR626G1722, TAR624G0976, TAR720G0005, TAR633G2011, TAR636G3248, TAR375G0058, TAR628G0053, TAR627G0508, TAR374G1410, TAR376G1224, TAR629G0155, TAR536G0015, TAR376G0400, TAR627G0202, TAR625G1435, TAR623G0726, TAR383G0319,
TAR636G2302, TAR627G0304, TAR628G1692, TAR629G0046, TAR622G0291, TAR629G1207, TAR629G0600, TAR625G1310, TAR627G0934, TAR381G1457, TAR371G0643, TAR362G0675, TAR627G0536, TAR629G0320, TAR636G1775, TAR636G0674, TAR376G1117, TAR628G0129, TAR626G0035, TAR633G1572, TAR626G1353, TAR362G0350, TAR626G0979, TAR626G0758, TAR560G0002,
TAR468G0008, TAR626G1603, TAR625G0785, TAR628G0114, TAR628G1688, TAR374G1539, TAR636G2222, TAR623G0424, TAR623G0402, TAR636G3112, TAR628G0286, TAR627G0053, TAR623G1119, TAR622G0106, TAR633G2625, TAR633G1948, TAR082G0002, TAR383G0620, TAR633G1365, TAR381G1134, TAR626G1573, TAR365G0407, TAR255G0001, TAR636G3496, TAR622G1305,
TAR376G0992, TAR264G0004, TAR625G0530, TAR374G1271, TAR623G1740, TAR629G0365, TAR369G0107, TAR362G1217, TAR624G0599, TAR629G2106, TAR369G0364, TAR628G0145, TAR629G2130, TAR629G0899, TAR374G1679, TAR629G0848, TAR362G0807, TAR636G2255, TAR633G1198, TAR362G0653, TAR633G1914, TAR374G1075, TAR374G0311, TAR623G0414, TAR622G0660,
TAR369G0077, TAR636G0028, TAR636G0940, TAR624G0668, TAR633G0651, TAR628G0350, TAR369G0528, TAR626G0426, TAR633G0532, TAR629G2818, TAR369G0621, TAR636G2418, TAR369G0963, TAR381G0703, TAR633G2314, TAR365G0603, TAR633G2795, TAR636G0931, TAR293G0002, TAR627G0975, TAR636G1712, TAR627G0465, TAR623G0541, TAR623G1258, TAR623G1583,
TAR624G1204, TAR633G0038, TAR381G0653, TAR378G0003, TAR381G0445, TAR369G0787, TAR633G1386, TAR633G2275, TAR381G0848, TAR375G0777, TAR376G1043, TAR625G1087, TAR623G1748, TAR369G0255, TAR374G1008, TAR375G0175, TAR633G1309, TAR636G3497, TAR636G1216

Ubiquitin-proteasome system (906):
TAR019G0002, TAR063G0001, TAR100G0002, TAR101G0005, TAR129G0001, TAR170G0003, TAR188G0002, TAR256G0008, TAR293G0001, TAR304G0002, TAR317G0001, TAR335G0001, TAR335G0002, TAR350G0001, TAR350G0002, TAR355G0003, TAR357G0002, TAR362G0062, TAR362G0200, TAR362G0202, TAR362G0220, TAR362G0265, TAR362G0402, TAR362G0414, TAR362G0493,
TAR362G0516, TAR362G0533, TAR362G0768, TAR362G0799, TAR362G0853, TAR362G0872, TAR362G0874, TAR362G0976, TAR362G0993, TAR362G1016, TAR362G1042, TAR362G1081, TAR362G1109, TAR362G1116, TAR362G1148, TAR362G1186, TAR362G1190, TAR362G1198, TAR362G1211, TAR362G1220, TAR362G1243, TAR362G1267, TAR362G1319, TAR365G0104, TAR365G0127,
TAR365G0350, TAR365G0354, TAR365G0447, TAR365G0463, TAR365G0468, TAR365G0526, TAR365G0626, TAR365G0641, TAR365G0713, TAR365G0786, TAR365G0991, TAR365G1030, TAR365G1043, TAR365G1056, TAR365G1109, TAR365G1116, TAR365G1117, TAR365G1159, TAR365G1210, TAR369G0014, TAR369G0020, TAR369G0060, TAR369G0072, TAR369G0073, TAR369G0129,
TAR369G0160, TAR369G0161, TAR369G0175, TAR369G0240, TAR369G0327, TAR369G0361, TAR369G0388, TAR369G0419, TAR369G0508, TAR369G0533, TAR369G0548, TAR369G0559, TAR369G0630, TAR369G0670, TAR369G0696, TAR369G0716, TAR369G0728, TAR369G0746, TAR369G0753, TAR369G0790, TAR369G0796, TAR369G0807, TAR369G0818, TAR369G0821, TAR369G0836,
TAR369G0925, TAR369G0965, TAR369G0973, TAR369G0980, TAR369G1009, TAR369G1047, TAR369G1053, TAR369G1112, TAR371G0020, TAR371G0075, TAR371G0093, TAR371G0292, TAR371G0295, TAR371G0381, TAR371G0409, TAR371G0430, TAR371G0494, TAR371G0552, TAR371G0603, TAR371G0626, TAR371G0676, TAR371G0698, TAR371G0714, TAR371G0805, TAR371G0838,
TAR371G0898, TAR371G0911, TAR371G1083, TAR371G1119, TAR371G1132, TAR371G1167, TAR371G1195, TAR371G1208, TAR371G1215, TAR371G1244, TAR371G1262, TAR371G1270, TAR371G1279, TAR371G1289, TAR374G0032, TAR374G0203, TAR374G0237, TAR374G0316, TAR374G0338, TAR374G0339, TAR374G0382, TAR374G0461, TAR374G0481, TAR374G0500, TAR374G0613,
TAR374G0631, TAR374G0634, TAR374G0657, TAR374G0699, TAR374G0739, TAR374G0740, TAR374G0771, TAR374G0781, TAR374G0798, TAR374G0838, TAR374G0841, TAR374G0894, TAR374G0912, TAR374G0934, TAR374G1004, TAR374G1014, TAR374G1183, TAR374G1220, TAR374G1229, TAR374G1247, TAR374G1248, TAR374G1264, TAR374G1265, TAR374G1283, TAR374G1290,
TAR374G1354, TAR374G1382, TAR374G1429, TAR374G1541, TAR374G1571, TAR374G1595, TAR374G1614, TAR374G1673, TAR374G1704, TAR374G1711, TAR374G1745, TAR374G1748, TAR375G0111, TAR375G0132, TAR375G0137, TAR375G0236, TAR375G0293, TAR375G0318, TAR375G0338, TAR375G0349, TAR375G0405, TAR375G0510, TAR375G0521, TAR375G0585, TAR375G0586,
TAR375G0620, TAR375G0628, TAR375G0663, TAR375G0675, TAR375G0720, TAR375G0786, TAR375G0817, TAR375G0907, TAR375G0928, TAR375G0946, TAR375G0960, TAR375G1029, TAR375G1095, TAR375G1111, TAR376G0028, TAR376G0047, TAR376G0082, TAR376G0118, TAR376G0134, TAR376G0146, TAR376G0158, TAR376G0174, TAR376G0200, TAR376G0243, TAR376G0296,
TAR376G0320, TAR376G0368, TAR376G0460, TAR376G0464, TAR376G0508, TAR376G0516, TAR376G0528, TAR376G0532, TAR376G0624, TAR376G0640, TAR376G0642, TAR376G0644, TAR376G0661, TAR376G0666, TAR376G0667, TAR376G0703, TAR376G0705, TAR376G0734, TAR376G0741, TAR376G0764, TAR376G0806, TAR376G0814, TAR376G0833, TAR376G0846, TAR376G0871,
TAR376G0879, TAR376G0887, TAR376G0925, TAR376G0948, TAR376G0991, TAR376G1032, TAR376G1042, TAR376G1045, TAR376G1075, TAR376G1115, TAR376G1185, TAR376G1223, TAR381G0008, TAR381G0018, TAR381G0023, TAR381G0092, TAR381G0132, TAR381G0148, TAR381G0159, TAR381G0185, TAR381G0289, TAR381G0378, TAR381G0412, TAR381G0434, TAR381G0436,
TAR381G0450, TAR381G0502, TAR381G0540, TAR381G0609, TAR381G0634, TAR381G0655, TAR381G0674, TAR381G0745, TAR381G0749, TAR381G0768, TAR381G0796, TAR381G0834, TAR381G0845, TAR381G0898, TAR381G0934, TAR381G0957, TAR381G1050, TAR381G1065, TAR381G1115, TAR381G1154, TAR381G1155, TAR381G1163, TAR381G1175, TAR381G1184, TAR381G1198,
TAR381G1209, TAR381G1225, TAR381G1232, TAR381G1293, TAR381G1377, TAR381G1399, TAR381G1424, TAR381G1450, TAR381G1454, TAR381G1473, TAR381G1516, TAR381G1549, TAR381G1641, TAR381G1662, TAR381G1663, TAR383G0036, TAR383G0043, TAR383G0138, TAR383G0168, TAR383G0174, TAR383G0186, TAR383G0224, TAR383G0244, TAR383G0382, TAR383G0402,
TAR383G0440, TAR383G0511, TAR383G0552, TAR383G0567, TAR383G0569, TAR383G0660, TAR383G0727, TAR383G0762, TAR383G0802, TAR383G0829, TAR383G0858, TAR383G0910, TAR383G0998, TAR383G1016, TAR383G1024, TAR416G0002, TAR425G0004, TAR445G0001, TAR535G0001, TAR560G0006, TAR579G0005, TAR622G0053, TAR622G0196, TAR622G0266, TAR622G0288,
TAR622G0339, TAR622G0358, TAR622G0363, TAR622G0383, TAR622G0450, TAR622G0495, TAR622G0500, TAR622G0509, TAR622G0511, TAR622G0529, TAR622G0531, TAR622G0563, TAR622G0592, TAR622G0633, TAR622G0641, TAR622G0667, TAR622G0705, TAR622G0753, TAR622G0792, TAR622G0802, TAR622G0837, TAR622G0842, TAR622G1023, TAR622G1132, TAR622G1145,
TAR622G1252, TAR622G1324, TAR622G1444, TAR623G0004, TAR623G0018, TAR623G0030, TAR623G0090, TAR623G0098, TAR623G0157, TAR623G0186, TAR623G0197, TAR623G0207, TAR623G0226, TAR623G0366, TAR623G0430, TAR623G0434, TAR623G0491, TAR623G0508, TAR623G0558, TAR623G0612, TAR623G0632, TAR623G0699, TAR623G0727, TAR623G0869, TAR623G0888,
TAR623G0975, TAR623G0985, TAR623G1041, TAR623G1058, TAR623G1068, TAR623G1101, TAR623G1102, TAR623G1107, TAR623G1206, TAR623G1208, TAR623G1263, TAR623G1281, TAR623G1321, TAR623G1346, TAR623G1349, TAR623G1453, TAR623G1473, TAR623G1480, TAR623G1503, TAR623G1577, TAR623G1582, TAR623G1588, TAR623G1631, TAR623G1636, TAR623G1638,
TAR623G1660, TAR623G1703, TAR623G1720, TAR623G1755, TAR624G0018, TAR624G0062, TAR624G0100, TAR624G0136, TAR624G0147, TAR624G0199, TAR624G0295, TAR624G0325, TAR624G0326, TAR624G0469, TAR624G0498, TAR624G0525, TAR624G0631, TAR624G0647, TAR624G0656, TAR624G0660, TAR624G0703, TAR624G0727, TAR624G0765, TAR624G0794, TAR624G0795,
TAR624G0837, TAR624G0909, TAR624G0950, TAR624G0973, TAR624G0984, TAR624G1001, TAR624G1014, TAR624G1128, TAR624G1151, TAR624G1159, TAR624G1198, TAR624G1215, TAR624G1242, TAR624G1269, TAR624G1307, TAR624G1445, TAR625G0011, TAR625G0040, TAR625G0093, TAR625G0106, TAR625G0143, TAR625G0159, TAR625G0326, TAR625G0353, TAR625G0357,
TAR625G0370, TAR625G0374, TAR625G0452, TAR625G0467, TAR625G0471, TAR625G0476, TAR625G0500, TAR625G0509, TAR625G0609, TAR625G0754, TAR625G0778, TAR625G0800, TAR625G0883, TAR625G0931, TAR625G0939, TAR625G0946, TAR625G1004, TAR625G1099, TAR625G1132, TAR625G1176, TAR625G1179, TAR625G1185, TAR625G1188, TAR625G1219, TAR625G1257,
TAR625G1297, TAR625G1322, TAR625G1340, TAR625G1353, TAR625G1378, TAR625G1394, TAR625G1397, TAR625G1423, TAR625G1459, TAR625G1466, TAR625G1509, TAR625G1542, TAR626G0050, TAR626G0060, TAR626G0075, TAR626G0170, TAR626G0243, TAR626G0281, TAR626G0295, TAR626G0297, TAR626G0312, TAR626G0318, TAR626G0319, TAR626G0400, TAR626G0448,
TAR626G0492, TAR626G0531, TAR626G0534, TAR626G0617, TAR626G0684, TAR626G0734, TAR626G0753, TAR626G0808, TAR626G0831, TAR626G0838, TAR626G0874, TAR626G0901, TAR626G0922, TAR626G1012, TAR626G1058, TAR626G1189, TAR626G1207, TAR626G1211, TAR626G1263, TAR626G1315, TAR626G1321, TAR626G1413, TAR626G1453, TAR626G1559, TAR626G1569,
TAR626G1591, TAR626G1599, TAR626G1627, TAR626G1658, TAR626G1662, TAR626G1665, TAR626G1690, TAR626G1746, TAR626G1793, TAR626G1810, TAR626G1842, TAR626G1864, TAR626G1882, TAR626G1935, TAR627G0036, TAR627G0041, TAR627G0070, TAR627G0087, TAR627G0095, TAR627G0129, TAR627G0130, TAR627G0263, TAR627G0306, TAR627G0312, TAR627G0322,
TAR627G0327, TAR627G0352, TAR627G0357, TAR627G0364, TAR627G0478, TAR627G0512, TAR627G0529, TAR627G0585, TAR627G0605, TAR627G0690, TAR627G0708, TAR627G0856, TAR627G0886, TAR627G0922, TAR627G0927, TAR627G0955, TAR627G1031, TAR627G1083, TAR627G1088, TAR627G1098, TAR627G1140, TAR627G1181, TAR628G0019, TAR628G0039, TAR628G0101,
TAR628G0115, TAR628G0127, TAR628G0190, TAR628G0199, TAR628G0325, TAR628G0354, TAR628G0362, TAR628G0368, TAR628G0492, TAR628G0501, TAR628G0580, TAR628G0586, TAR628G0590, TAR628G0660, TAR628G0768, TAR628G0774, TAR628G0785, TAR628G0833, TAR628G0842, TAR628G0849, TAR628G0879, TAR628G0908, TAR628G0932, TAR628G0977, TAR628G0985,
TAR628G0992, TAR628G0994, TAR628G1021, TAR628G1035, TAR628G1079, TAR628G1103, TAR628G1112, TAR628G1131, TAR628G1151, TAR628G1265, TAR628G1274, TAR628G1278, TAR628G1366, TAR628G1384, TAR628G1391, TAR628G1553, TAR628G1557, TAR628G1621, TAR628G1641, TAR628G1646, TAR628G1647, TAR628G1654, TAR628G1667, TAR628G1714, TAR628G1731,
TAR628G1735, TAR629G0015, TAR629G0162, TAR629G0200, TAR629G0202, TAR629G0207, TAR629G0358, TAR629G0485, TAR629G0552, TAR629G0606, TAR629G0607, TAR629G0638, TAR629G0648, TAR629G0679, TAR629G0684, TAR629G0704, TAR629G0752, TAR629G0754, TAR629G0793, TAR629G0794, TAR629G0839, TAR629G0895, TAR629G0959, TAR629G0969, TAR629G0973,
TAR629G0988, TAR629G1012, TAR629G1029, TAR629G1084, TAR629G1102, TAR629G1129, TAR629G1163, TAR629G1201, TAR629G1260, TAR629G1278, TAR629G1293, TAR629G1384, TAR629G1425, TAR629G1438, TAR629G1457, TAR629G1530, TAR629G1541, TAR629G1543, TAR629G1553, TAR629G1702, TAR629G1772, TAR629G1797, TAR629G1864, TAR629G1966, TAR629G2012,
TAR629G2049, TAR629G2067, TAR629G2071, TAR629G2103, TAR629G2137, TAR629G2194, TAR629G2228, TAR629G2266, TAR629G2300, TAR629G2314, TAR629G2341, TAR629G2346, TAR629G2369, TAR629G2393, TAR629G2473, TAR629G2486, TAR629G2523, TAR629G2552, TAR629G2565, TAR629G2621, TAR629G2684, TAR629G2699, TAR629G2712, TAR629G2717, TAR629G2798,
TAR629G2862, TAR629G2870, TAR629G2947, TAR629G2954, TAR629G2959, TAR629G3030, TAR629G3067, TAR629G3071, TAR629G3078, TAR629G3159, TAR629G3216, TAR629G3282, TAR629G3309, TAR629G3311, TAR629G3319, TAR629G3351, TAR629G3354, TAR629G3460, TAR629G3507, TAR629G3526, TAR633G0001, TAR633G0029, TAR633G0036, TAR633G0050, TAR633G0166,
TAR633G0181, TAR633G0191, TAR633G0382, TAR633G0402, TAR633G0466, TAR633G0486, TAR633G0578, TAR633G0593, TAR633G0616, TAR633G0638, TAR633G0720, TAR633G0766, TAR633G0783, TAR633G0812, TAR633G0839, TAR633G0845, TAR633G0882, TAR633G0921, TAR633G1024, TAR633G1099, TAR633G1108, TAR633G1177, TAR633G1186, TAR633G1196, TAR633G1233,
TAR633G1267, TAR633G1281, TAR633G1321, TAR633G1427, TAR633G1443, TAR633G1468, TAR633G1515, TAR633G1524, TAR633G1529, TAR633G1539, TAR633G1555, TAR633G1576, TAR633G1583, TAR633G1636, TAR633G1640, TAR633G1651, TAR633G1734, TAR633G1852, TAR633G1887, TAR633G1962, TAR633G1992, TAR633G2057, TAR633G2097, TAR633G2106, TAR633G2132,
TAR633G2156, TAR633G2222, TAR633G2227, TAR633G2255, TAR633G2334, TAR633G2380, TAR633G2386, TAR633G2417, TAR633G2461, TAR633G2479, TAR633G2525, TAR633G2557, TAR633G2577, TAR633G2599, TAR633G2631, TAR633G2738, TAR633G2764, TAR633G2800, TAR636G0042, TAR636G0050, TAR636G0055, TAR636G0131, TAR636G0132, TAR636G0133, TAR636G0225,
TAR636G0234, TAR636G0281, TAR636G0330, TAR636G0372, TAR636G0510, TAR636G0575, TAR636G0592, TAR636G0701, TAR636G0707, TAR636G0763, TAR636G0766, TAR636G0839, TAR636G0892, TAR636G0924, TAR636G0930, TAR636G0949, TAR636G0951, TAR636G1009, TAR636G1022, TAR636G1065, TAR636G1107, TAR636G1112, TAR636G1219, TAR636G1239, TAR636G1249,
TAR636G1431, TAR636G1438, TAR636G1478, TAR636G1502, TAR636G1561, TAR636G1568, TAR636G1572, TAR636G1589, TAR636G1596, TAR636G1629, TAR636G1650, TAR636G1693, TAR636G1699, TAR636G1732, TAR636G1817, TAR636G1835, TAR636G1855, TAR636G1869, TAR636G1895, TAR636G1977, TAR636G2085, TAR636G2178, TAR636G2273, TAR636G2289, TAR636G2290,
TAR636G2306, TAR636G2312, TAR636G2320, TAR636G2325, TAR636G2329, TAR636G2380, TAR636G2415, TAR636G2541, TAR636G2629, TAR636G2657, TAR636G2716, TAR636G2727, TAR636G2857, TAR636G2866, TAR636G2892, TAR636G2977, TAR636G3003, TAR636G3035, TAR636G3036, TAR636G3133, TAR636G3184, TAR636G3271, TAR636G3407, TAR636G3445, TAR636G3518,
TAR636G3520, TAR636G3554, TAR636G3621, TAR636G3656, TAR636G3664, TAR676G0002

Autophagy (82):
TAR362G0107, TAR362G0167, TAR362G0210, TAR362G0234, TAR362G0557, TAR362G1014, TAR362G1246, TAR365G0325, TAR365G0341, TAR365G0712, TAR365G0781, TAR365G0920, TAR365G0944, TAR365G1201, TAR369G0359, TAR369G0806, TAR371G0383, TAR371G0394, TAR371G0612, TAR374G0125, TAR374G0464, TAR374G0678, TAR374G0734, TAR374G0885, TAR374G1483,
TAR374G1741, TAR375G0217, TAR375G0485, TAR375G1105, TAR375G1123, TAR376G0189, TAR376G0313, TAR376G0500, TAR376G0684, TAR383G0360, TAR567G0002, TAR622G0032, TAR622G0274, TAR622G0596, TAR622G1022, TAR623G1189, TAR624G0744, TAR624G1102, TAR624G1329, TAR625G0323, TAR625G0571, TAR626G0367, TAR626G0371, TAR626G0818, TAR626G1457,
TAR626G1784, TAR627G0246, TAR627G0247, TAR627G0344, TAR628G0056, TAR628G0491, TAR628G0752, TAR628G1695, TAR629G0059, TAR629G0508, TAR629G1181, TAR629G1722, TAR629G1766, TAR629G2655, TAR629G2679, TAR629G3070, TAR629G3349, TAR633G0295, TAR633G0700, TAR633G1686, TAR633G1794, TAR633G2499, TAR633G2597, TAR636G0324, TAR636G1465,
TAR636G2213, TAR636G2592, TAR636G2626, TAR636G2710, TAR636G2932, TAR636G3148, TAR639G0003

Proteolysis (438):
TAR375G1140, TAR636G3448, TAR633G0032, TAR636G0820, TAR121G0004, TAR371G0802, TAR633G1319, TAR365G1016, TAR628G0536, TAR636G2870, TAR381G1452, TAR362G0614, TAR623G1446, TAR625G0675, TAR636G2417, TAR376G1037, TAR626G1830, TAR622G0817, TAR625G0200, TAR633G1583, TAR627G0410, TAR374G1280, TAR633G0332, TAR625G1327, TAR362G0368,
TAR629G2510, TAR633G2570, TAR628G1252, TAR623G0619, TAR626G1468, TAR371G0873, TAR383G0501, TAR381G0428, TAR633G2306, TAR381G0629, TAR369G1147, TAR622G0238, TAR636G2775, TAR625G0356, TAR362G1097, TAR625G0004, TAR629G2084, TAR633G2354, TAR624G0882, TAR628G0265, TAR362G0406, TAR376G0822, TAR625G0736, TAR622G0419, TAR633G2385,
TAR636G3591, TAR381G0113, TAR633G0136, TAR383G1084, TAR629G0853, TAR371G0796, TAR623G0089, TAR374G1356, TAR623G0919, TAR622G0727, TAR626G0167, TAR629G2860, TAR625G1379, TAR633G2777, TAR369G0633, TAR625G1520, TAR633G2160, TAR383G0914, TAR622G1237, TAR374G1275, TAR375G0839, TAR369G0956, TAR633G1744, TAR375G0166, TAR636G3327,
TAR362G0746, TAR636G1970, TAR633G1534, TAR633G2081, TAR623G1594, TAR362G0927, TAR381G0536, TAR371G0837, TAR371G0382, TAR625G1376, TAR626G1343, TAR625G0901, TAR381G1145, TAR369G0585, TAR365G0217, TAR624G1184, TAR362G0939, TAR636G2326, TAR633G1183, TAR633G1925, TAR362G0613, TAR623G1191, TAR625G0092, TAR623G1611, TAR365G0158,
TAR629G3141, TAR627G0072, TAR629G1015, TAR375G0828, TAR371G1242, TAR369G0459, TAR633G0650, TAR622G0464, TAR381G1639, TAR636G0142, TAR374G0722, TAR633G1788, TAR636G0346, TAR633G0039, TAR624G0092, TAR636G3430, TAR622G0318, TAR374G0457, TAR068G0006, TAR371G1200, TAR374G1390, TAR376G0718, TAR369G0862, TAR636G3102, TAR633G1832,
TAR627G0921, TAR374G0334, TAR633G0202, TAR365G0535, TAR628G0535, TAR369G0277, TAR627G0218, TAR629G2593, TAR362G0784, TAR636G0454, TAR636G2827, TAR381G0620, TAR636G0670, TAR622G1261, TAR629G1522, TAR365G1206, TAR274G0001, TAR636G2447, TAR636G0095, TAR636G3641, TAR573G0001, TAR623G0218, TAR376G0513, TAR636G1481, TAR371G1142,
TAR628G0468, TAR369G0140, TAR376G0187, TAR375G1130, TAR636G2006, TAR698G0002, TAR636G0308, TAR376G0668, TAR636G1636, TAR374G0418, TAR381G1640, TAR633G1124, TAR623G0196, TAR622G0636, TAR365G0568, TAR381G1020, TAR633G0626, TAR622G0594, TAR633G0184, TAR628G0412, TAR625G0676, TAR628G1216, TAR628G0151, TAR376G0114, TAR211G0001,
TAR381G0579, TAR371G0427, TAR381G0195, TAR381G1252, TAR499G0002, TAR371G0040, TAR629G0539, TAR374G1221, TAR625G1471, TAR626G1075, TAR624G0551, TAR623G1732, TAR365G0832, TAR625G1275, TAR624G0593, TAR374G1460, TAR633G2402, TAR371G0281, TAR381G1164, TAR628G0506, TAR629G1925, TAR626G0985, TAR369G0007, TAR383G0652, TAR381G0455,
TAR636G1606, TAR674G0002, TAR381G1047, TAR376G1245, TAR199G0003, TAR376G1181, TAR459G0001, TAR628G1694, TAR362G0602, TAR371G0649, TAR622G0208, TAR626G0178, TAR629G3264, TAR371G0053, TAR633G2047, TAR365G0236, TAR633G1185, TAR624G1011, TAR623G1387, TAR375G1145, TAR633G0145, TAR376G0093, TAR622G0378, TAR375G0709, TAR374G0094,
TAR371G0940, TAR628G0688, TAR376G1036, TAR624G0864, TAR636G1039, TAR633G2412, TAR375G0187, TAR629G3532, TAR374G0571, TAR365G0370, TAR626G1720, TAR362G1278, TAR381G1084, TAR629G0911, TAR629G2122, TAR623G0458, TAR624G1363, TAR633G0169, TAR369G0266, TAR068G0003, TAR625G0156, TAR624G1118, TAR625G1320, TAR636G0712, TAR375G0199,
TAR622G0499, TAR633G1969, TAR629G1635, TAR624G0979, TAR625G1266, TAR622G0503, TAR623G0193, TAR628G0540, TAR633G1638, TAR625G0693, TAR625G0408, TAR627G0432, TAR375G0180, TAR633G0985, TAR369G0750, TAR626G0697, TAR633G0534, TAR371G0364, TAR628G1250, TAR633G0961, TAR624G0516, TAR374G0080, TAR628G0646, TAR626G1327, TAR636G1599,
TAR371G0026, TAR376G0932, TAR371G0163, TAR627G0033, TAR636G1351, TAR626G0651, TAR374G0800, TAR625G1313, TAR371G0044, TAR375G0471, TAR628G1170, TAR369G0431, TAR625G0615, TAR636G2991, TAR629G1979, TAR628G0715, TAR381G0509, TAR624G0944, TAR628G0255, TAR628G1595, TAR623G1267, TAR376G0848, TAR633G2115, TAR381G0290, TAR626G0607,
TAR628G0261, TAR633G0153, TAR371G0845, TAR629G2448, TAR629G3458, TAR371G0036, TAR636G1514, TAR369G0259, TAR376G0185, TAR376G0416, TAR374G0372, TAR633G0307, TAR628G0278, TAR375G0868, TAR628G1470, TAR622G0181, TAR624G0875, TAR383G0377, TAR376G0350, TAR636G2855, TAR633G0035, TAR381G1282, TAR371G0404, TAR376G0904, TAR369G0076,
TAR625G0556, TAR626G1164, TAR374G1536, TAR365G0949, TAR625G1343, TAR629G1078, TAR636G1738, TAR623G1184, TAR636G1698, TAR369G1057, TAR365G0982, TAR636G0433, TAR628G1564, TAR629G2584, TAR374G0579, TAR633G0694, TAR629G1901, TAR633G1617, TAR376G0946, TAR624G1263, TAR625G1034, TAR629G2525, TAR628G0629, TAR371G1245, TAR265G0004,
TAR628G1197, TAR371G0785, TAR369G0793, TAR362G0523, TAR628G0396, TAR374G0176, TAR628G1377, TAR362G1211, TAR374G0927, TAR629G0433, TAR626G0628, TAR627G0649, TAR633G0917, TAR622G0566, TAR274G0002, TAR629G2625, TAR627G0692, TAR623G0567, TAR624G0782, TAR629G2284, TAR628G1522, TAR381G0368, TAR628G0361, TAR622G0231, TAR629G0889,
TAR383G0094, TAR376G0675, TAR628G0813, TAR627G0463, TAR633G0776, TAR633G1674, TAR381G0862, TAR636G2288, TAR622G0445, TAR628G0923, TAR371G0742, TAR625G0173, TAR629G0176, TAR626G1463, TAR626G1455, TAR626G0770, TAR624G1160, TAR375G0003, TAR633G1943, TAR374G0640, TAR375G0636, TAR625G0262, TAR374G1708, TAR375G0573, TAR362G0772,
TAR636G2887, TAR636G1902, TAR383G0222, TAR369G0325, TAR633G2078, TAR636G3069, TAR628G0214, TAR270G0002, TAR629G3210, TAR383G0015, TAR625G1534, TAR625G0982, TAR628G0565, TAR625G1042, TAR626G1630, TAR365G0767, TAR622G0661, TAR381G0557, TAR629G2210, TAR622G0976, TAR627G1001, TAR623G0554, TAR636G0167, TAR365G0754, TAR627G0242,
TAR622G0607, TAR383G0818, TAR624G1182, TAR622G0147, TAR381G1303, TAR629G1136, TAR636G3238, TAR629G1739, TAR623G1508, TAR376G0655, TAR636G0478, TAR622G0388, TAR365G0336

Repair (2):
TAR622G0655 TAR629G1150

MapMan bin: Protein homeostasis
Identifier: 19
Child terms with annotated genes: Protein homeostasis > protein quality control (169); Protein homeostasis > ubiquitin-proteasome system (906); Protein homeostasis > autophagy (82); Protein homeostasis > proteolysis (438); Protein homeostasis > protein repair (2)
